Murein Biosynthesis in Virgibacillus proomii V P
Subsystem of EMBL GEMs Virgibacillus proomii V P, a genome-scale metabolic model of Virgibacillus proomii V P. It holds 10 reactions and 6 genes.
The model file names no subsystems; reactions are grouped by the subsystem or pathway that their identifiers have in BiGG, VMH, KEGG or MetaCyc, so a group may be only a fragment of its pathway.

reaction | equation | compartment | EC | gene rule | PMID
Murein D,D-carboxypeptidase (murein5p3p) (periplasm) | H2O + Two linked disacharide pentapeptide and tripeptide murein units (uncrosslinked, middle of chain) -> D-Alanine + Two linked disacharide tetrapeptide and tripeptide murein units (uncrosslinked, middle of chain) | periplasm | 3.4.16.4 | WP_077318882.1 or WP_077318948.1 | -
Murein polymerizing transglycosylase | 2 Undecaprenyl-diphospho-N-acetylmuramoyl-(N-acetylglucosamine)-L-ala-D-glu-meso-2,6-diaminopimeloyl-D-ala-D-ala [cytosol] -> 2 H+ [cytosol] + 2 Undecaprenyl diphosphate [cytosol] + Two linked disacharide pentapeptide murein units (uncrosslinked, middle of chain) [periplasm] | several | - | WP_077318549.1 or WP_077320330.1 | -
Murein crosslinking transpeptidase 1A:(A2pm->D-ala) (periplasm) | Two linked disacharide pentapeptide murein units (uncrosslinked, middle of chain) -> D-Alanine + Two disacharide linked murein units, pentapeptide crosslinked tetrapeptide (A2pm->D-ala) (middle of chain) | periplasm | - | WP_077318809.1 or WP_077319973.1 | -
Murein D,D-carboxypeptidase (murein5px4p) (periplasm) | H2O + Two disacharide linked murein units, pentapeptide crosslinked tetrapeptide (A2pm->D-ala) (middle of chain) -> D-Alanine + Two disacharide linked murein units, tetrapeptide corsslinked tetrapeptide (A2pm->D-ala) (middle of chain) | periplasm | 3.4.16.4 | WP_077318882.1 or WP_077318948.1 | -
Murein crosslinking transpeptidase 1B:(A2pm->A2pm) (periplasm) | Two linked disacharide pentapeptide murein units (uncrosslinked, middle of chain) -> D-Alanyl-D-alanine + Two disacharide linked murein units, pentapeptide corsslinked tripeptide (A2pm->A2pm) (middle of chain) | periplasm | - | WP_077318809.1 or WP_077319973.1 | -
Murein D,D-carboxypeptidase (murein5p5p) (periplasm) | H2O + Two linked disacharide pentapeptide murein units (uncrosslinked, middle of chain) -> D-Alanine + Two linked disacharide pentapeptide and tetrapeptide murein units (uncrosslinked, middle of chain) | periplasm | 3.4.16.4 | WP_077318882.1 or WP_077318948.1 | -
Murein D,D-carboxypeptidase (murein5p4p) (periplasm) | H2O + Two linked disacharide pentapeptide and tetrapeptide murein units (uncrosslinked, middle of chain) -> D-Alanine + Two linked disacharide tetrapeptide murein units (uncrosslinked, middle of chain) | periplasm | 3.4.16.4 | WP_077318882.1 or WP_077318948.1 | -
Murein polymerizing transglycosylase 2 (three linked units) | Undecaprenyl-diphospho-N-acetylmuramoyl-(N-acetylglucosamine)-L-ala-D-glu-meso-2,6-diaminopimeloyl-D-ala-D-ala [cytosol] + Two linked disacharide pentapeptide murein units (uncrosslinked, middle of chain) [periplasm] -> H+ [cytosol] + Undecaprenyl diphosphate [cytosol] + Three linked disacharide pentapeptide murein units (uncrosslinked, middle of chain) [periplasm] | several | - | - | -
Murein crosslinking transpeptidase 1A:(A2pm->D-ala) (periplasm) | Three linked disacharide pentapeptide murein units (uncrosslinked, middle of chain) -> 2 D-Alanine + Three disacharide linked murein units (pentapeptide crosslinked tetrapeptide (A2pm->D-ala) tetrapeptide corsslinked tetrapeptide (A2pm->D-ala)) (middle of chain) | periplasm | - | WP_077318809.1 or WP_077319973.1 | -
Murein D,D-carboxypeptidase (murein5px4px4p) (periplasm) | H2O + Three disacharide linked murein units (pentapeptide crosslinked tetrapeptide (A2pm->D-ala) tetrapeptide corsslinked tetrapeptide (A2pm->D-ala)) (middle of chain) -> D-Alanine + Three disacharide linked murein units (tetrapeptide crosslinked tetrapeptide (A2pm->D-ala) & tetrapeptide corsslinked tetrapeptide (A2pm->D-ala)) (middle of chain) | periplasm | 3.4.16.4 | WP_077318882.1 or WP_077318948.1 | -